FMN biosynthesis in Abditibacterium utsteinense

Class: Cofactor biosynthesis. Proteins placed by automatic annotation (unreviewed entries).

Sub-pathway: FMN from riboflavin (ATP route)
Step 1 of 1: riboflavin kinase (EC 2.7.1.26); FAD synthase (EC 2.7.7.2). Genes: B1R32_10762 (A0A2S8STB3)
  riboflavin + ATP = FMN + ADP + H(+) [RHEA:14357]
  FMN + ATP + H(+) = FAD + diphosphate [RHEA:17237]
